MapMan bin: Protein modification > S-glutathionylation
Species: Zea mays
Database: MapMan bin assignment (MapMan store resource 537)
Identifier: 18.8
Parent bin: Protein modification
Child terms with annotated genes: Protein modification > S-glutathionylation > glutaredoxin (26)

Protein modification > S-glutathionylation > glutaredoxin (26):
- Zm00001d027695
- LOC103630730 (monothiol glutaredoxin-S9)
- LOC103652732 (glutaredoxin-C10)
- LOC103631945 (glutaredoxin-C9)
- LOC103643793 (uncharacteized LOC103643793)
- LOC100283484 (Grx_C3 - glutaredoxin subgroup I pseudogene)
- LOC100281624 (uncharacterized LOC100281624)
- LOC103650187 (glutaredoxin-C1)
- LOC103640963 (glutaredoxin-C15)
- LOC100273447 (grx_S12-glutaredoxin subgroup I)
- LOC100284396 (Grx_C8 - glutaredoxin subgroup III)
- LOC103634929 (monothiol glutaredoxin-S2)
- LOC100282211 (Grx_S12 - glutaredoxin subgroup I)
- LOC103652731 (glutaredoxin-C10)
- LOC100303864 (Grx_C2.1 - glutaredoxin subgroup I)
- LOC100283339 (glutaredoxin homolog 1)
- LOC103648196 (putative glutaredoxin-C14)
- LOC100282495 (Grx_C4 - glutaredoxin subgroup I)
- LOC100280766 (Grx_C8 - glutaredoxin subgroup III)
- LOC100281053 (uncharacterized LOC100281053)
- LOC103640965 (glutaredoxin-C15)
- LOC100285691 (Grx_I1 - glutaredoxin subgroup III)
- LOC103650186 (glutaredoxin-C1)
- LOC100286264 (Grx_A2 - glutaredoxin subgroup III)
- LOC103650789 (putative glutaredoxin-C2)
- LOC100281023 (Grx_I1 - glutaredoxin subgroup III)
